Pathway: Lipoic acid metabolism - Endosymbiont 'TC1' of Trimyema compressum
KEGG pathway ett00785
Organism: Endosymbiont 'TC1' of Trimyema compressum (Prokaryotes > Bacteria > other Bacillota > unclassified Bacillota)
Projected from a reference pathway through KEGG orthologs, so not all of it need apply to this organism.
Only part of this genome's gene assignments is listed here.
Class: Metabolism > Metabolism of cofactors and vitamins

Lipoic acid biosynthesis, plants and bacteria, octanoyl-ACP => dihydrolipoyl-E2/H (module M00881, complete in this genome)
Step 1: Octanoyl-[acp] => [Lipoyl-carrier protein E2]-N6-octanoyl-L-lysine. Octanoyl-[acp] + Lipoyl-carrier protein E2 <=> [Lipoyl-carrier protein E2]-N6-octanoyl-L-lysine + Acyl-carrier protein (R12427, EC 2.3.1.181). Catalysed by lipoyl(octanoyl) transferase: AZF37_09140.
Step 2: [Lipoyl-carrier protein E2]-N6-octanoyl-L-lysine => Enzyme N6-(dihydrolipoyl)lysine. [Lipoyl-carrier protein E2]-N6-octanoyl-L-lysine + [Fe-S] cluster scaffold protein carrying a [4Fe-4S]2+ cluster + 2 S-Adenosyl-L-methionine + 2 Reduced [2Fe-2S] ferredoxin + 8 H+ <=> Enzyme N6-(dihydrolipoyl)lysine + [Fe-S] cluster scaffold protein + 2 Hydrogen sulfide + 4 Fe2+ + 2 L-Methionine + 2 5'-Deoxyadenosine + 2 Oxidized [2Fe-2S] ferredoxin (R12423, EC 2.8.1.8). Catalysed by lipoyl synthase: AZF37_09135.
Step 3: From the substrate of step 1: Octanoyl-[acp] => [Glycine cleavage system H]-N6-octanoyl-L-lysine. Octanoyl-[acp] + Glycine cleavage system H <=> [Glycine cleavage system H]-N6-octanoyl-L-lysine + Acyl-carrier protein (R12428, EC 2.3.1.181). Catalysed by lipoyl(octanoyl) transferase: AZF37_09140.
Step 4: [Glycine cleavage system H]-N6-octanoyl-L-lysine => Dihydrolipoylprotein. [Glycine cleavage system H]-N6-octanoyl-L-lysine + [Fe-S] cluster scaffold protein carrying a [4Fe-4S]2+ cluster + 2 S-Adenosyl-L-methionine + 2 Reduced [2Fe-2S] ferredoxin + 8 H+ <=> Dihydrolipoylprotein + [Fe-S] cluster scaffold protein + 2 Hydrogen sulfide + 4 Fe2+ + 2 L-Methionine + 2 5'-Deoxyadenosine + 2 Oxidized [2Fe-2S] ferredoxin (R12424, EC 2.8.1.8). Catalysed by lipoyl synthase: AZF37_09135.

Glycine cleavage system (module M00621, complete in this genome)
Step 1: Glycine + Lipoylprotein <=> [Protein]-S8-aminomethyldihydrolipoyllysine + CO2 (R03425, EC 1.4.4.2). Catalysed by glycine cleavage system P protein (glycine dehydrogenase) subunit 1: AZF37_01755; glycine cleavage system P protein (glycine dehydrogenase) subunit 2: AZF37_01760.
Step 2: [Protein]-S8-aminomethyldihydrolipoyllysine + Tetrahydrofolate <=> Dihydrolipoylprotein + 5,10-Methylenetetrahydrofolate + Ammonia (R04125, EC 2.1.2.10). Catalysed by glycine cleavage system T protein (aminomethyltransferase): AZF37_01750.
Step 3: Dihydrolipoylprotein <=> Lipoylprotein. Dihydrolipoylprotein + NAD+ <=> Lipoylprotein + NADH + H+ (R03815, EC 1.8.1.4). Catalysed by dihydrolipoyl dehydrogenase: AZF37_05375.
Step 4: From the substrate of step 2: Glycine + Tetrahydrofolate => Ammonia + 5,10-Methylenetetrahydrofolate. Glycine + Tetrahydrofolate + NAD+ <=> 5,10-Methylenetetrahydrofolate + Ammonia + CO2 + NADH + H+ (R01221, EC 1.4.1.27). Catalysed by glycine cleavage system P protein (glycine dehydrogenase) subunit 1: AZF37_01755; glycine cleavage system P protein (glycine dehydrogenase) subunit 2: AZF37_01760; dihydrolipoyl dehydrogenase: AZF37_05375; glycine cleavage system T protein (aminomethyltransferase): AZF37_01750.

Further reactions
- Enzyme N6-(dihydrolipoyl)lysine <=> Enzyme N6-(lipoyl)lysine. Enzyme N6-(dihydrolipoyl)lysine + NAD+ <=> Enzyme N6-(lipoyl)lysine + NADH + H+ (R07618, EC 1.8.1.4). Catalysed by dihydrolipoyl dehydrogenase: AZF37_05375.

Modules complete in this genome
- Glycine cleavage system (M00621)
- Pyruvate oxidation, pyruvate => acetyl-CoA (M00307)
- Lipoic acid biosynthesis, plants and bacteria, octanoyl-ACP => dihydrolipoyl-E2/H (M00881)
